KBase model GCF_000968055.1: One carbon pool by folate
Organism: Alteracholeplasma palmae J233
6 reactions and 3 genes.
The model file names no subsystems; reactions are grouped by the subsystem or pathway that their identifiers have in BiGG, VMH, KEGG or MetaCyc, so a group may be only a fragment of its pathway.

reaction | equation | compartment | EC | gene rule | PMID
rxn00907_c0: 5,10-methylenetetrahydrofolate:NADP+ oxidoreductase | NADP + 5-10-Methylenetetrahydrofolate <=> NADPH + 5-10-Methenyltetrahydrofolate | cytosol | 1.5.1.5 | BN854_RS07060 | -
rxn01211_c0: 5,10-Methenyltetrahydrofolate 5-hydrolase(decyclizing) | H2O + 5-10-Methenyltetrahydrofolate <=> H+ + 10-Formyltetrahydrofolate | cytosol | 3.5.4.9 | BN854_RS07065 or BN854_RS07060 | -
rxn00690_c0: Formate:tetrahydrofolate ligase (ADP-forming) | ATP + Formate + Tetrahydrofolate <=> ADP + Phosphate + 10-Formyltetrahydrofolate | cytosol | 6.3.4.3 | BN854_RS07065 | -
rxn00686_c0: 5,6,7,8-Tetrahydrofolate:NADP+ oxidoreductase | NADP + Tetrahydrofolate <=> NADPH + H+ + Dihydrofolate | cytosol | 1.5.1.3 | BN854_RS04465 | -
rxn01602_c0: Dihydrofolate:NADP+ oxidoreductase | NADP + Dihydrofolate <=> NADPH + H+ + Folate | cytosol | 1.5.1.3 | BN854_RS04465 | -
rxn00910_c0: 5-methyltetrahydrofolate:NADP+ oxidoreductase | NADPH + H+ + 5-10-Methylenetetrahydrofolate => NADP + 5-Methyltetrahydrofolate | cytosol | 1.5.1.20 | - | -